Pathway: Quorum sensing - Allobosea vestrisii
KEGG pathway bves02024
Organism: Allobosea vestrisii (Prokaryotes > Bacteria > Alphaproteobacteria > Allobosea)
Derived from the reference map by orthology, which does not show that the pathway is active here.
Class: Cellular Processes > Cellular community - prokaryotes

Quorum sensing (QS) is a regulatory system that allows bacteria to share information about cell density and adjust gene expression accordingly. All QS bacteria produce and release chemical signal molecules called autoinducers (AIs) that increase in concentration as a function of cell density. The most commonly studied AIs belong to one of the following three categories: acylated homoserine lactones, also referred to as AI-1, used by Gram-negative bacteria; peptide signals, used by Gram-positive bacteria; and AI-2, used by both Gram-negative and Gram-positive bacteria. QS can be divided into at least 4 steps: production of AIs by the bacterial cell; release of AIs, either actively or passively, into the surrounding environment; recognition of AIs by specific receptors; and leading to changes in gene regulation once they exceed a threshold concentration. The processes controlled by QS include virulence, competence, conjugation, antibiotic production, motility, sporulation, and biofilm formation.

Interactions and regulation (reference wiring, genes placed by orthology)
* QO058_16175 [bjaI] is linked to QO058_16170 [bjaR1]/QO058_30555 [bjaR1] via N-(4-Coumaroyl)-L-homoserine lactone.
* QO058_16170 [bjaR1]/QO058_30555 [bjaR1] induces expression of QO058_16175 [bjaI].
* QO058_14510 [crp]/QO058_15295 [crp] induces expression of QO058_13325 [zur].

Genes
* hfq (QO058_01005): RNA chaperone Hfq [K03666]
* trpE (QO058_01785): anthranilate synthase component I [K01657; EC 4.1.3.27]
* QO058_01845: aminodeoxychorismate/anthranilate synthase component II [K01658; EC 4.1.3.27]
* QO058_26135: 3-deoxy-7-phosphoheptulonate synthase class II [K01626; EC 2.5.1.54]
* QO058_00785: PhzF family phenazine biosynthesis protein [K06998; EC 5.3.3.17]
* QO058_01180: response regulator [K07667]
* QO058_16175: acyl-homoserine-lactone synthase [K18096; EC 2.3.1.228, 2.3.1.229, 2.3.1.-]
* QO058_16170: LuxR family transcriptional regulator [K18098]
* QO058_30555: LuxR family transcriptional regulator [K18098]
* QO058_07415: extracellular solute-binding protein [K02055]
* QO058_10465: ABC transporter substrate-binding protein [K02055]
* QO058_11720: ABC transporter substrate-binding protein [K02055]
* QO058_12315: ABC transporter substrate-binding protein [K02055]
* QO058_12640: ABC transporter substrate-binding protein [K02055]
* QO058_13050: extracellular solute-binding protein [K02055]
* QO058_17030: extracellular solute-binding protein [K02055]
* QO058_19090: ABC transporter substrate-binding protein [K02055]
* QO058_19955: ABC transporter substrate-binding protein [K02055]
* QO058_20765: extracellular solute-binding protein [K02055]
* QO058_20800: extracellular solute-binding protein [K02055]
* QO058_25590: extracellular solute-binding protein [K02055]
* QO058_25935: extracellular solute-binding protein [K02055]
* QO058_29745: ABC transporter substrate-binding protein [K02055]
* QO058_10495: ABC transporter permease [K02053]
* QO058_11730: ABC transporter permease [K02053]
* QO058_12305: ABC transporter permease subunit [K02053]
* QO058_12620: ABC transporter permease [K02053]
* QO058_13040: ABC transporter permease [K02053]
* QO058_17040: ABC transporter permease [K02053]
* QO058_19105: ABC transporter permease [K02053]
* QO058_19940: ABC transporter permease [K02053]
* QO058_20735: ABC transporter permease [K02053]
* QO058_20860: ABC transporter permease [K02053]
* QO058_25605: ABC transporter permease subunit [K02053]
* QO058_29740: ABC transporter permease subunit [K02053]
* QO058_10490: ABC transporter permease [K02054]
* QO058_11725: ABC transporter permease [K02054]
* QO058_12615: ABC transporter permease [K02054]
* QO058_13055: ABC transporter permease [K02054]
* QO058_17035: ABC transporter permease [K02054]
* QO058_19100: ABC transporter permease [K02054]
* QO058_19945: ABC transporter permease [K02054]
* QO058_20870: ABC transporter permease [K02054]
* QO058_25600: sugar ABC transporter permease [K02054]
* QO058_11705: ABC transporter ATP-binding protein [K02052]
* QO058_12310: ABC transporter ATP-binding protein [K02052]
* QO058_12610: ABC transporter ATP-binding protein [K02052]
* QO058_13045: ABC transporter ATP-binding protein [K02052]
* QO058_17045: ABC transporter ATP-binding protein [K02052]
* QO058_19095: ABC transporter ATP-binding protein [K02052]
* QO058_19950: ABC transporter ATP-binding protein [K02052]
* QO058_20740: ABC transporter ATP-binding protein [K02052]
* QO058_20865: ABC transporter ATP-binding protein [K02052]
* QO058_01285: ABC transporter substrate-binding protein [K01999]
* QO058_01400: ABC transporter substrate-binding protein [K01999]
* QO058_01990: branched-chain amino acid ABC transporter substrate-binding protein [K01999]
* QO058_02250: ABC transporter substrate-binding protein [K01999]
* QO058_03515: ABC transporter substrate-binding protein [K01999]
* QO058_03745: ABC transporter substrate-binding protein [K01999]
* QO058_04330: branched-chain amino acid ABC transporter substrate-binding protein [K01999]
* QO058_09570: ABC transporter substrate-binding protein [K01999]
* QO058_10275: ABC transporter substrate-binding protein [K01999]
* QO058_10560: branched-chain amino acid ABC transporter substrate-binding protein [K01999]
* QO058_11310: ABC transporter substrate-binding protein [K01999]
* QO058_12415: ABC transporter substrate-binding protein [K01999]
* QO058_12465: ABC transporter substrate-binding protein [K01999]
* QO058_15335: ABC transporter substrate-binding protein [K01999]
* QO058_17335: ABC transporter substrate-binding protein [K01999]
* QO058_17725: ABC transporter substrate-binding protein [K01999]
* QO058_18095: ABC transporter substrate-binding protein [K01999]
* QO058_20640: ABC transporter substrate-binding protein [K01999]
* QO058_20770: branched-chain amino acid ABC transporter substrate-binding protein [K01999]
* QO058_21000: ABC transporter substrate-binding protein [K01999]
* QO058_24145: ABC transporter substrate-binding protein [K01999]
* QO058_24230: ABC transporter substrate-binding protein [K01999]
* QO058_25020: ABC transporter substrate-binding protein [K01999]
* QO058_25075: branched-chain amino acid ABC transporter substrate-binding protein [K01999]
* QO058_26470: branched-chain amino acid ABC transporter substrate-binding protein [K01999]
* QO058_26585: ABC transporter substrate-binding protein [K01999]
* QO058_27745: ABC transporter substrate-binding protein [K01999]
* QO058_28800: ABC transporter substrate-binding protein [K01999]
* QO058_29390: ABC transporter substrate-binding protein [K01999]
* QO058_29525: branched-chain amino acid ABC transporter substrate-binding protein [K01999]
* QO058_29855: ABC transporter substrate-binding protein [K01999]
* QO058_30870: ABC transporter substrate-binding protein [K01999]
* QO058_01280: branched-chain amino acid ABC transporter permease [K01997]
* QO058_02260: branched-chain amino acid ABC transporter permease [K01997]
* QO058_04355: branched-chain amino acid ABC transporter permease LivH [K01997]
* QO058_09565: branched-chain amino acid ABC transporter permease [K01997]
* QO058_10280: branched-chain amino acid ABC transporter permease [K01997]
* QO058_10565: branched-chain amino acid ABC transporter permease [K01997]
* QO058_11315: branched-chain amino acid ABC transporter permease [K01997]
* QO058_12410: branched-chain amino acid ABC transporter permease [K01997]
* QO058_12460: branched-chain amino acid ABC transporter permease [K01997]
* QO058_15325: branched-chain amino acid ABC transporter permease [K01997]
* QO058_17720: ABC transporter permease [K01997]
* QO058_21005: branched-chain amino acid ABC transporter permease [K01997]
* QO058_24150: branched-chain amino acid ABC transporter permease [K01997]
* QO058_24225: branched-chain amino acid ABC transporter permease [K01997]
* QO058_26575: branched-chain amino acid ABC transporter permease [K01997]
* QO058_27000: hypothetical protein [K01997]
* QO058_27755: branched-chain amino acid ABC transporter permease [K01997]
* QO058_28795: branched-chain amino acid ABC transporter permease [K01997]
* QO058_29380: ABC transporter permease [K01997]
* QO058_29515: branched-chain amino acid ABC transporter permease [K01997]
* QO058_29875: branched-chain amino acid ABC transporter permease [K01997]
* QO058_30875: branched-chain amino acid ABC transporter permease [K01997]
* QO058_02265: branched-chain amino acid ABC transporter permease [K01998]
* livM (QO058_04350): high-affinity branched-chain amino acid ABC transporter permease LivM [K01998]
* QO058_09560: branched-chain amino acid ABC transporter permease [K01998]
* QO058_10285: branched-chain amino acid ABC transporter permease [K01998]
* QO058_11320: branched-chain amino acid ABC transporter ATP-binding protein/permease [K01995]
* QO058_12405: branched-chain amino acid ABC transporter permease [K01998]
* QO058_12455: branched-chain amino acid ABC transporter permease [K01998]
* QO058_15330: branched-chain amino acid ABC transporter permease [K01998]
* QO058_18105: branched-chain amino acid ABC transporter permease [K01998]
* QO058_20775: hypothetical protein [K01998]
* QO058_21010: branched-chain amino acid ABC transporter permease [K01998]
* QO058_24155: branched-chain amino acid ABC transporter permease [K01998]
* QO058_24220: branched-chain amino acid ABC transporter permease [K01998]
* QO058_25010: branched-chain amino acid ABC transporter permease [K01998]
* QO058_26580: branched-chain amino acid ABC transporter permease [K01998]
* QO058_27750: branched-chain amino acid ABC transporter permease [K01998]
* QO058_28790: branched-chain amino acid ABC transporter ATP-binding protein/permease [K01995]
* QO058_29870: branched-chain amino acid ABC transporter permease [K01998]
* QO058_30880: branched-chain amino acid ABC transporter permease [K01998]
* QO058_01270: branched-chain amino acid ABC transporter ATP-binding protein/permease [K01995]
* QO058_01415: ABC transporter ATP-binding protein [K01995]
* QO058_02270: ABC transporter ATP-binding protein [K01995]
* QO058_04345: ABC transporter ATP-binding protein [K01995]
* QO058_09555: ABC transporter ATP-binding protein [K01995]
* QO058_10290: ABC transporter ATP-binding protein [K01995]
* QO058_10575: ABC transporter ATP-binding protein [K01995]
* QO058_12450: ABC transporter ATP-binding protein [K01995]
* QO058_15320: ABC transporter ATP-binding protein [K01995]
* QO058_17715: ABC transporter ATP-binding protein [K01995]
* QO058_18085: ABC transporter ATP-binding protein [K01995]
* QO058_20780: ABC transporter ATP-binding protein [K01995]
* QO058_21015: ABC transporter ATP-binding protein [K01995]
* QO058_24160: ABC transporter ATP-binding protein [K01995]
* QO058_24215: ABC transporter ATP-binding protein [K01995]
* QO058_25005: ABC transporter ATP-binding protein [K01995]
* QO058_26565: ABC transporter ATP-binding protein [K01995]
* QO058_27760: ABC transporter ATP-binding protein [K01995]
* QO058_29375: ABC transporter ATP-binding protein [K01995]
* QO058_29505: ATP-binding cassette domain-containing protein [K01995]
* QO058_29865: ABC transporter ATP-binding protein [K01995]
* QO058_30885: ABC transporter ATP-binding protein [K01995]
* QO058_01265: ABC transporter ATP-binding protein [K01996]
* QO058_01420: ABC transporter ATP-binding protein [K01996]
* QO058_04340: ABC transporter ATP-binding protein [K01996]
* QO058_09550: ABC transporter ATP-binding protein [K01996]
* QO058_10295: ABC transporter ATP-binding protein [K01996]
* QO058_10580: ABC transporter ATP-binding protein [K01996]
* QO058_12395: ABC transporter ATP-binding protein [K01996]
* QO058_12445: ABC transporter ATP-binding protein [K01996]
* QO058_15340: ABC transporter ATP-binding protein [K01996]
* QO058_17710: ABC transporter ATP-binding protein [K01996]
* QO058_18090: ABC transporter ATP-binding protein [K01996]
* QO058_20785: ABC transporter ATP-binding protein [K01996]
* QO058_21020: ABC transporter ATP-binding protein [K01996]
* QO058_24165: ATP-binding cassette domain-containing protein [K01996]
* QO058_24210: ABC transporter ATP-binding protein [K01996]
* QO058_25000: ABC transporter ATP-binding protein [K01996]
* QO058_26590: ABC transporter ATP-binding protein [K01996]
* QO058_27740: ABC transporter ATP-binding protein [K01996]
* QO058_29370: ABC transporter ATP-binding protein [K01996]
* QO058_29500: ABC transporter ATP-binding protein [K01996]
* QO058_29860: ABC transporter ATP-binding protein [K01996]
* QO058_30890: ABC transporter ATP-binding protein [K01996]
* QO058_21725: enoyl-CoA hydratase-related protein [K13816]
* QO058_13815: AMP-binding protein [K01897; EC 6.2.1.3]
* QO058_15315: AMP-binding protein [K01897; EC 6.2.1.3]
* QO058_23885: AMP-binding protein [K01897; EC 6.2.1.3]
* QO058_26570: AMP-binding protein [K01897; EC 6.2.1.3]
* QO058_27735: AMP-binding protein [K01897; EC 6.2.1.3]
* QO058_14510: Crp/Fnr family transcriptional regulator [K10914]
* QO058_15295: Crp/Fnr family transcriptional regulator [K10914]
* QO058_13325: transcriptional repressor [K09823]
* ribA (QO058_07060): GTP cyclohydrolase II RibA [K01497; EC 3.5.4.25]
* ribD (QO058_27075): bifunctional diaminohydroxyphosphoribosylaminopyrimidine deaminase/5-amino-6-(5-phosphoribosylamino)uracil reductase RibD [K11752; EC 3.5.4.26, 1.1.1.193]
* QO058_15135: DMT family transporter [K09936]
* QO058_25095: peptide ABC transporter substrate-binding protein [K15580]
* QO058_25090: ABC transporter permease subunit [K15581]
* QO058_25085: ABC transporter permease subunit [K15582]
* QO058_19265: ABC transporter ATP-binding protein [K15583]
* QO058_25080: ABC transporter ATP-binding protein [K10823]
* QO058_00145: ABC transporter substrate-binding protein [K02035]
* QO058_01660: extracellular solute-binding protein [K02035]
* QO058_02460: ABC transporter substrate-binding protein [K02035]
* QO058_02555: ABC transporter substrate-binding protein [K02035]
* QO058_02780: ABC transporter substrate-binding protein [K02035]
* QO058_05185: ABC transporter substrate-binding protein [K02035]
* QO058_08420: ABC transporter substrate-binding protein [K02035]
* QO058_10170: ABC transporter substrate-binding protein [K02035]
* QO058_10665: ABC transporter substrate-binding protein [K02035]
* QO058_11135: ABC transporter substrate-binding protein [K02035]
* QO058_11455: ABC transporter substrate-binding protein [K02035]
* QO058_13005: ABC transporter substrate-binding protein [K02035]
* QO058_13520: ABC transporter substrate-binding protein [K02035]
* QO058_13645: ABC transporter substrate-binding protein [K02035]
* QO058_13690: ABC transporter substrate-binding protein [K02035]
* QO058_13725: ABC transporter substrate-binding protein [K02035]
* QO058_13740: ABC transporter substrate-binding protein [K02035]
* QO058_13750: ABC transporter substrate-binding protein [K02035]
* QO058_13805: ABC transporter substrate-binding protein [K02035]
* QO058_13930: peptide ABC transporter substrate-binding protein [K02035]
* QO058_17745: ABC transporter substrate-binding protein [K02035]
* QO058_17910: ABC transporter substrate-binding protein [K02035]
* QO058_17915: ABC transporter substrate-binding protein [K02035]
* QO058_18995: ABC transporter substrate-binding protein [K02035]
* QO058_19250: ABC transporter substrate-binding protein [K02035]
* QO058_19660: ABC transporter substrate-binding protein [K02035]
* QO058_19695: ABC transporter substrate-binding protein [K02035]
* QO058_19725: ABC transporter substrate-binding protein [K02035]
* QO058_19815: ABC transporter substrate-binding protein [K02035]
* QO058_20030: ABC transporter substrate-binding protein [K02035]
* QO058_22350: ABC transporter substrate-binding protein [K02035]
* QO058_22425: ABC transporter substrate-binding protein [K02035]
* QO058_24730: ABC transporter substrate-binding protein [K02035]
* QO058_24825: ABC transporter substrate-binding protein [K02035]
* QO058_25140: ABC transporter substrate-binding protein [K02035]
* QO058_29905: ABC transporter substrate-binding protein [K02035]
* QO058_02535: ABC transporter substrate-binding protein [K02035]
* QO058_00155: ABC transporter permease [K02033]
* QO058_01370: ABC transporter permease [K02033]
* QO058_02465: ABC transporter permease [K02033]
* QO058_02560: ABC transporter permease [K02033]
* QO058_05190: ABC transporter permease [K02033]
* QO058_08415: ABC transporter permease [K02033]
* QO058_10140: ABC transporter permease [K02033]
* QO058_10660: ABC transporter permease [K02033]
* QO058_11490: ABC transporter permease [K02033]
* QO058_11665: ABC transporter permease [K02033]
* QO058_13010: ABC transporter permease [K02033]
* QO058_13515: ABC transporter permease [K02033]
* QO058_13685: ABC transporter permease [K02033]
* QO058_13755: ABC transporter permease [K02033]
* QO058_13935: ABC transporter permease [K02033]
* QO058_17760: ABC transporter permease [K02033]
* QO058_19255: ABC transporter permease [K02033]
* QO058_19655: ABC transporter permease [K02033]
* QO058_19690: ABC transporter permease [K02033]
* QO058_19730: ABC transporter permease [K02033]
* QO058_19800: ABC transporter permease [K02033]
* QO058_20035: ABC transporter permease [K02033]
* QO058_22355: ABC transporter permease [K02033]
* QO058_22430: ABC transporter permease [K02033]
* QO058_24735: ABC transporter permease [K02033]
* QO058_24820: ABC transporter permease [K02033]
* QO058_25135: ABC transporter permease [K02033]
* QO058_29900: ABC transporter permease [K02033]
* QO058_10175: ABC transporter permease [K02033]
* QO058_00150: ABC transporter permease [K02034]
* QO058_01375: ABC transporter permease [K02034]
* QO058_02470: ABC transporter permease [K02034]
* QO058_02565: ABC transporter permease [K02034]
* QO058_05195: ABC transporter permease [K02034]
* QO058_08410: ABC transporter permease [K02034]
* QO058_10135: ABC transporter permease [K02034]
* QO058_10180: dipeptide/oligopeptide/nickel ABC transporter permease/ATP-binding protein [K02031]
* QO058_10655: ABC transporter permease [K02034]
* QO058_11495: ABC transporter permease [K02034]
* QO058_11660: ABC transporter permease [K02034]
* QO058_13015: ABC transporter permease [K02034]
* QO058_13510: ABC transporter permease [K02034]
* QO058_13680: ABC transporter permease [K02034]
* QO058_13760: ABC transporter permease [K02034]
* QO058_13940: ABC transporter permease [K02034]
* QO058_17765: ABC transporter permease [K02034]
* QO058_19260: ABC transporter permease [K02034]
* QO058_19650: ABC transporter permease [K02034]
* QO058_19685: ABC transporter permease [K02034]
* QO058_19735: ABC transporter permease [K02034]
* QO058_19805: ABC transporter permease [K02034]
* QO058_20040: ABC transporter permease [K02034]
* QO058_22360: ABC transporter permease [K02034]
* QO058_22435: ABC transporter permease [K02034]
* QO058_24740: ABC transporter permease [K02034]
* QO058_24815: ABC transporter permease [K02034]
* QO058_25130: ABC transporter permease [K02034]
* QO058_29895: ABC transporter permease [K02034]
* QO058_02570: ABC transporter ATP-binding protein [K02031]
* QO058_10130: ABC transporter ATP-binding protein [K02031]
* QO058_10650: ABC transporter ATP-binding protein [K02031]
* QO058_11450: ABC transporter ATP-binding protein [K02031]
* QO058_13000: ABC transporter ATP-binding protein [K02031]
* QO058_13665: ABC transporter ATP-binding protein [K02031]
* QO058_13765: ABC transporter ATP-binding protein [K02031]
* QO058_17770: ABC transporter ATP-binding protein [K02031]
* QO058_19645: ABC transporter ATP-binding protein [K02031]
* QO058_19740: ABC transporter ATP-binding protein [K02031]
* QO058_19830: ABC transporter ATP-binding protein [K02031]
* QO058_22365: ABC transporter ATP-binding protein [K02031]
* QO058_22440: ABC transporter ATP-binding protein [K02031]
* QO058_25125: ABC transporter ATP-binding protein [K02031]
* QO058_29890: ABC transporter ATP-binding protein [K02031]
* QO058_10125: ATP-binding cassette domain-containing protein [K02032]
* QO058_10185: ATP-binding cassette domain-containing protein [K02032]
* QO058_19270: ATP-binding cassette domain-containing protein [K02032]
* QO058_19825: ATP-binding cassette domain-containing protein [K02032]
* QO058_22370: ABC transporter ATP-binding protein [K02032]
* QO058_22445: ATP-binding cassette domain-containing protein [K02032]
* QO058_25120: ABC transporter ATP-binding protein [K02032]
* QO058_13660: ATP-binding cassette domain-containing protein [K02032]
* yidC (QO058_18285): membrane protein insertase YidC [K03217]
* secD (QO058_27505): protein translocase subunit SecD [K12257]
* secE (QO058_03730): preprotein translocase subunit SecE [K03073]
* secG (QO058_01765): preprotein translocase subunit SecG [K03075]
* secY (QO058_03540): preprotein translocase subunit SecY [K03076]
* yajC (QO058_27500): preprotein translocase subunit YajC [K03210]
* secA (QO058_13170): preprotein translocase subunit SecA [K03070; EC 7.4.2.8]
* secB (QO058_16015): protein-export chaperone SecB [K03071]
* ffh (QO058_23945): signal recognition particle protein [K03106; EC 3.6.5.4]
